# Pentose and glucuronate interconversions - Symbiopectobacterium purcellii
KEGG pathway sym00040
Organism: Symbiopectobacterium purcellii (Prokaryotes > Bacteria > Enterobacteria > Symbiopectobacterium)
Genes are placed on KEGG's reference pathway by orthology. The organism may not use every step.
Class: Metabolism > Carbohydrate metabolism

Glucuronate degradation, glucuronate => pyruvate + glyceraldehyde-3P (module M00061, complete in this genome)
1) D-Glucuronate <=> D-Fructuronate (R01482, EC 5.3.1.12). Catalysed by glucuronate isomerase: uxaC (K6K13_19765), uxaC (K6K13_02270).
2) D-Fructuronate <=> D-Mannonate. D-Mannonate + NAD+ <=> D-Fructuronate + NADH + H+ (R02454, EC 1.1.1.57). Catalysed by fructuronate reductase: K6K13_18660, K6K13_19755, K6K13_03765.
3) D-Mannonate <=> 2-Dehydro-3-deoxy-D-gluconate. D-Mannonate <=> 2-Dehydro-3-deoxy-D-gluconate + H2O (R05606, EC 4.2.1.8). Catalysed by mannonate dehydratase: uxuA (K6K13_18655); mannonate dehydratase: K6K13_19770.
4) 2-Dehydro-3-deoxy-D-gluconate <=> 2-Dehydro-3-deoxy-6-phospho-D-gluconate. ATP + 2-Dehydro-3-deoxy-D-gluconate <=> ADP + 2-Dehydro-3-deoxy-6-phospho-D-gluconate (R01541, EC 2.7.1.45). Catalysed by 2-dehydro-3-deoxygluconokinase: K6K13_00420, K6K13_16145.
5) 2-Dehydro-3-deoxy-6-phospho-D-gluconate <=> Pyruvate + D-Glyceraldehyde 3-phosphate. 2-Dehydro-3-deoxy-6-phospho-D-gluconate <=> D-Glyceraldehyde 3-phosphate + Pyruvate (R05605, EC 4.1.2.14). Catalysed by 2-dehydro-3-deoxyphosphogluconate aldolase / (4S)-4-hydroxy-2-oxoglutarate aldolase: K6K13_04190, K6K13_11500.

Pectin degradation (module M00081, partly present)
1) Pectin => Pectate. Pectin + n H2O <=> n Methanol + Pectate (R02362, EC 3.1.1.11). Catalysed by pectinesterase: K6K13_09975, K6K13_15405.
2) Pectate => Digalacturonate. Pectate + H2O <=> Digalacturonate + Pectate (R02360, EC 3.2.1.15). Catalysed by polygalacturonase: K6K13_15075.
3) Digalacturonate => D-Galacturonate. Reaction R07413. No gene is listed for this step.

Further reactions
UDP-glucose <=> UDP-glucuronate. UDP-glucose + H2O + 2 NAD+ <=> UDP-glucuronate + 2 NADH + 2 H+ (R00286, EC 1.1.1.22). Catalysed by UDPglucose 6-dehydrogenase: K6K13_05245, K6K13_06800.
D-Xylulose <=> D-Xylulose 5-phosphate. ATP + D-Xylulose <=> ADP + D-Xylulose 5-phosphate (R01639, EC 2.7.1.17). Catalysed by xylulokinase: xylB (K6K13_20485).
D-Glucose 1-phosphate => UDP-glucose. UTP + D-Glucose 1-phosphate <=> Diphosphate + UDP-glucose (R00289, EC 2.7.7.9). Catalysed by UTP--glucose-1-phosphate uridylyltransferase: galU (K6K13_10360), K6K13_06820.
D-Galacturonate <=> D-Tagaturonate (R01983, EC 5.3.1.12). Catalysed by glucuronate isomerase: uxaC.
D-Tagaturonate => D-Altronate. D-Altronate + NAD+ <=> D-Tagaturonate + NADH + H+ (R02555, EC 1.1.1.58). Catalysed by tagaturonate reductase: K6K13_02275.
3-Dehydro-L-gulonate 6-phosphate => L-Xylulose 5-phosphate. 3-Dehydro-L-gulonate 6-phosphate + H+ <=> L-Xylulose 5-phosphate + CO2 (R07125, EC 4.1.1.85). Catalysed by 3-dehydro-L-gulonate-6-phosphate decarboxylase: K6K13_21835.
L-Xylulose <=> L-Xylulose 1-phosphate. ATP + L-Xylulose <=> ADP + L-Xylulose 1-phosphate (R01902, EC 2.7.1.5). Catalysed by rhamnulokinase: rhaB (K6K13_01940).
L-Xylulose 1-phosphate <=> Glycerone phosphate + Glycolaldehyde (R01785, EC 4.1.2.19). Catalysed by rhamnulose-1-phosphate aldolase: rhaD (K6K13_01930).
D-Xylonate <=> 2-Dehydro-3-deoxy-D-xylonate. D-Xylonate <=> 2-Dehydro-3-deoxy-D-xylonate + H2O (R02429, EC 4.2.1.82). Catalysed by xylonate dehydratase: K6K13_05440.
2-Dehydro-3-deoxy-D-xylonate <=> Pyruvate. 2-Dehydro-3-deoxy-D-xylonate <=> Pyruvate + Glycolaldehyde (R01782, EC 4.1.2.28). Catalysed by 2-dehydro-3-deoxy-D-pentonate aldolase: K6K13_20580.
Pectate => D-Galacturonate. Pectate + H2O <=> D-Galacturonate + Pectate (R01982, EC 3.2.1.15). Catalysed by polygalacturonase: K6K13_15075.
Pectate => 4-(4-Deoxy-alpha-D-gluc-4-enuronosyl)-D-galacturonate. Pectate <=> 4-(4-Deoxy-alpha-D-gluc-4-enuronosyl)-D-galacturonate + Pectate (R02361, EC 4.2.2.2, 4.2.2.9). Catalysed by pectate lyase: K6K13_14430, K6K13_21505, K6K13_22660, K6K13_02430, K6K13_02885; pectate disaccharide-lyase: K6K13_10740.
4-(4-Deoxy-alpha-D-gluc-4-enuronosyl)-D-galacturonate => 5-Dehydro-4-deoxy-D-glucuronate. 4-(4-Deoxy-alpha-D-gluc-4-enuronosyl)-D-galacturonate <=> 2 5-Dehydro-4-deoxy-D-glucuronate (R04382, EC 4.2.2.6). Catalysed by oligogalacturonide lyase: K6K13_10875, K6K13_20430.
5-Dehydro-4-deoxy-D-glucuronate <=> (4S)-4,6-Dihydroxy-2,5-dioxohexanoate (R04383, EC 5.3.1.17). Catalysed by 4-deoxy-L-threo-5-hexosulose-uronate ketol-isomerase: kduI (K6K13_16760).
Digalacturonate => 4-Deoxy-L-threo-hex-4-enopyranuronate. Digalacturonate <=> 4-Deoxy-L-threo-hex-4-enopyranuronate + D-Galacturonate (R13198, EC 4.2.2.6). Catalysed by oligogalacturonide lyase: K6K13_10875, K6K13_20430.
4-Deoxy-L-threo-hex-4-enopyranuronate <=> 5-Dehydro-4-deoxy-D-glucuronate (R13196, EC 4.2.99.25). Catalysed by unsaturated pyranuronate lyase: K6K13_10735.
D-Ribulose 5-phosphate <=> D-Xylulose 5-phosphate (R01529, EC 5.1.3.1). Catalysed by ribulose-phosphate 3-epimerase: rpe (K6K13_21585).
D-Ribulose <=> D-Ribulose 5-phosphate. ATP + D-Ribulose <=> ADP + D-Ribulose 5-phosphate (R01526, EC 2.7.1.16, 2.7.1.47). Catalysed by L-ribulokinase: K6K13_10115; D-ribulokinase: K6K13_00045.
L-Arabinose <=> L-Ribulose (R01761, EC 5.3.1.4). Catalysed by L-arabinose isomerase: araA (K6K13_10120).
L-Ribulose <=> L-Ribulose 5-phosphate. ATP + L-Ribulose <=> ADP + L-Ribulose 5-phosphate (R02439, EC 2.7.1.16). Catalysed by L-ribulokinase: K6K13_10115.
L-Ribulose 5-phosphate <=> L-Xylulose 5-phosphate (R03244, EC 5.1.3.22). Catalysed by L-ribulose-5-phosphate 3-epimerase: K6K13_21840.
L-Ribulose 5-phosphate <=> D-Xylulose 5-phosphate (R05850, EC 5.1.3.4). Catalysed by L-ribulose-5-phosphate 4-epimerase: araD (K6K13_09080), K6K13_21845.

Modules complete in this genome
Glucuronate degradation, glucuronate => pyruvate + glyceraldehyde-3P (M00061)
